GMP biosynthesis in Flavobacterium sangjuense

Class: Purine metabolism. Proteins placed by automatic annotation (unreviewed entries).

Sub-pathway: GMP from XMP (L-Gln route)
Step 1 of 1: GMP synthase (glutamine-hydrolyzing) (EC 6.3.5.2). Genes: guaA (GS03_01220, A0A4P7PU21)
  XMP + L-glutamine + ATP + H2O = GMP + L-glutamate + AMP + diphosphate + 2 H(+) [RHEA:11680]
